Polypeptide chain elongation in Paenibacillus pini JCM 16418

Class: Protein biosynthesis. Proteins placed by automatic annotation (unreviewed entries).

Other members. Genes: efp (JCM16418_3035, W7Z378)
